# Xylene degradation - Xanthomonas sontii
KEGG pathway xso00622
Organism: Xanthomonas sontii (Prokaryotes > Bacteria > other Gammaproteobacteria > Xanthomonas)
Derived from the reference map by orthology, which does not show that the pathway is active here.
Only part of this genome's gene assignments is listed here.
Class: Metabolism > Xenobiotics biodegradation and metabolism

Reactions
* p-Tolualdehyde => Toluate. p-Tolualdehyde + NADP+ + H2O <=> Toluate + NADPH + H+ (R05289, EC 1.2.1.28). Catalysed by benzaldehyde dehydrogenase (NAD): RAB70_00645.
* 2-Methylbenzaldehyde => o-Toluate. 2-Methylbenzaldehyde + NADP+ + H2O <=> o-Toluate + NADPH + H+ (R05663, EC 1.2.1.28). Catalysed by benzaldehyde dehydrogenase (NAD): RAB70_00645.
* 3-Methylbenzaldehyde => m-Methylbenzoate. 3-Methylbenzaldehyde + NADP+ + H2O <=> m-Methylbenzoate + NADPH + H+ (R05664, EC 1.2.1.28). Catalysed by benzaldehyde dehydrogenase (NAD): RAB70_00645.
* Toluate => cis-1,2-Dihydroxy-4-methylcyclohexa-3,5-diene-1-carboxylate. Toluate + Oxygen + NADH + H+ <=> cis-1,2-Dihydroxy-4-methylcyclohexa-3,5-diene-1-carboxylate + NAD+ (R05290, EC 1.14.12.-). Catalysed by benzoate/toluate 1,2-dioxygenase subunit beta: benB (RAB70_00665); benzoate/toluate 1,2-dioxygenase reductase component: benC (RAB70_00660).
* o-Toluate => 1,2-Dihydroxy-6-methylcyclohexa-3,5-dienecarboxylate. o-Toluate + Oxygen + NADH + H+ <=> 1,2-Dihydroxy-6-methylcyclohexa-3,5-dienecarboxylate + NAD+ (R05428, EC 1.14.12.-). Catalysed by benzoate/toluate 1,2-dioxygenase subunit beta: benB; benzoate/toluate 1,2-dioxygenase reductase component: benC.
* m-Methylbenzoate => 1,6-Dihydroxy-5-methylcyclohexa-2,4-dienecarboxylate. m-Methylbenzoate + NADH + Oxygen + H+ <=> 1,6-Dihydroxy-5-methylcyclohexa-2,4-dienecarboxylate + NAD+ (R05665, EC 1.14.12.-). Catalysed by benzoate/toluate 1,2-dioxygenase subunit beta: benB; benzoate/toluate 1,2-dioxygenase reductase component: benC.
* Toluate => cis-1,2-Dihydroxy-4-methylcyclohexa-3,5-diene-1-carboxylate. Toluate + Oxygen + NADPH + H+ <=> cis-1,2-Dihydroxy-4-methylcyclohexa-3,5-diene-1-carboxylate + NADP+ (R05291, EC 1.14.12.-). Catalysed by benzoate/toluate 1,2-dioxygenase subunit beta: benB; benzoate/toluate 1,2-dioxygenase reductase component: benC.

Modules complete in this genome
* Benzoate degradation, benzoate => catechol / methylbenzoate => methylcatechol (M00551)
